L-proline biosynthesis in Nonlabens xylanidelens

Class: Amino-acid biosynthesis. Proteins placed by automatic annotation (unreviewed entries).

Sub-pathway: L-proline from L-glutamate 5-semialdehyde
Step 1 of 1: pyrroline-5-carboxylate reductase (EC 1.5.1.2). Genes: proC (LY01_00071, A0A2S6IQ75)
  L-proline + NADP(+) = (S)-1-pyrroline-5-carboxylate + NADPH + 2 H(+) [RHEA:14109]
  L-proline + NAD(+) = (S)-1-pyrroline-5-carboxylate + NADH + 2 H(+) [RHEA:14105]

Not placed at a step:
Other members. Genes: LY01_02457 (A0A2S6IHI2)
